MapMan bin: RNA processing > pre-mRNA splicing > spliceosome-associated non-snRNP MOS4-associated complex (MAC) > associated components > component Prp17
Species: Zostera marina
Database: MapMan bin assignment (PLAZA 5.0)
Identifier: 16.2.5.2.11
Parent bin: RNA processing > pre-mRNA splicing > spliceosome-associated non-snRNP MOS4-associated complex (MAC) > associated components

Genes assigned to this bin (1):
- Zosma01g19950
